Pathway: Chloroalkane and chloroalkene degradation - Isoalcanivorax pacificus
KEGG pathway apac00625
Organism: Isoalcanivorax pacificus (Prokaryotes > Bacteria > other Gammaproteobacteria > Isoalcanivorax)
The steps and any description are KEGG's general ones. This genome's genes are matched to them by orthology.
Class: Metabolism > Xenobiotics biodegradation and metabolism

## Reactions
* 2-Chloroethanol => Chloroacetaldehyde. 2-Chloroethanol + 2 Ferricytochrome c <=> Chloroacetaldehyde + 2 Ferrocytochrome c + 2 H+ (R05285, EC 1.1.2.8). Catalysed by alcohol dehydrogenase (cytochrome c): S7S_07215.
* trans-3-Chloro-2-propene-1-ol => trans-3-Chloroallyl aldehyde. trans-3-Chloro-2-propene-1-ol + NAD+ <=> trans-3-Chloroallyl aldehyde + NADH + H+ (R05233, EC 1.1.1.1). Catalysed by S-(hydroxymethyl)glutathione dehydrogenase / alcohol dehydrogenase: S7S_01975.
* cis-3-Chloro-2-propene-1-ol => cis-3-Chloroallyl aldehyde. cis-3-Chloro-2-propene-1-ol + NAD+ <=> cis-3-Chloroallyl aldehyde + NADH + H+ (R05234, EC 1.1.1.1). Catalysed by S-(hydroxymethyl)glutathione dehydrogenase / alcohol dehydrogenase: S7S_01975.
